One subsystem of EMBL GEMs Halomonas chromatireducens AGD 8 3, a genome-scale metabolic model of Halomonas chromatireducens AGD 8 3: 22 reactions and 20 genes.
The model file names no subsystems; reactions are grouped by the subsystem or pathway that their identifiers have in BiGG, VMH, KEGG or MetaCyc, so a group may be only a fragment of its pathway.

- L-Aspartate + GTP + IMP => N6-(1,2-Dicarboxyethyl)-AMP + GDP + 2 H+ + Phosphate in the cytosol. Adenylosuccinate synthase (EC 6.3.4.4), encoded by WP_066445453.1.
- N6-(1,2-Dicarboxyethyl)-AMP <=> AMP + Fumarate in the cytosol. Adenylsuccinate lyase (EC 4.3.2.2), encoded by WP_066452354.1.
- (S)-2-[5-Amino-1-(5-phospho-D-ribosyl)imidazole-4-carboxamido]succinate <=> 5-Amino-1-(5-Phospho-D-ribosyl)imidazole-4-carboxamide + Fumarate in the cytosol. Adenylosuccinate lyase (EC 4.3.2.2), encoded by WP_066452354.1.
- 10-Formyltetrahydrofolate + 5-Amino-1-(5-Phospho-D-ribosyl)imidazole-4-carboxamide <=> 5-Formamido-1-(5-phospho-D-ribosyl)imidazole-4-carboxamide + 5,6,7,8-Tetrahydrofolate in the cytosol. Phosphoribosylaminoimidazolecarboxamide formyltransferase (EC 2.1.2.3), encoded by WP_066446350.1.
- H2O + IMP <=> 5-Formamido-1-(5-phospho-D-ribosyl)imidazole-4-carboxamide in the cytosol. IMP cyclohydrolase (EC 3.5.4.10), encoded by WP_066446350.1.
- 10-Formyltetrahydrofolate + N1-(5-Phospho-D-ribosyl)glycinamide <=> N2-Formyl-N1-(5-phospho-D-ribosyl)glycinamide + H+ + 5,6,7,8-Tetrahydrofolate in the cytosol. Phosphoribosylglycinamide formyltransferase (EC 2.1.2.2), encoded by WP_066446657.1.
- ATP + N2-Formyl-N1-(5-phospho-D-ribosyl)glycinamide + L-Glutamine + H2O => ADP + 2-(Formamido)-N1-(5-phospho-D-ribosyl)acetamidine + L-Glutamate + H+ + Phosphate in the cytosol. Phosphoribosylformylglycinamidine synthase (EC 6.3.5.3), no gene assigned.
- ATP + 2-(Formamido)-N1-(5-phospho-D-ribosyl)acetamidine => ADP + 5-amino-1-(5-phospho-D-ribosyl)imidazole + 2 H+ + Phosphate in the cytosol. Phosphoribosylaminoimidazole synthase (EC 6.3.3.1), encoded by WP_066446661.1.
- L-Aspartate + Carbamoyl phosphate => N-Carbamoyl-L-aspartate + H+ + Phosphate in the cytosol. Aspartate carbamoyltransferase (EC 2.1.3.2), encoded by WP_066445833.1.
- (S)-Dihydroorotate + H2O <=> N-Carbamoyl-L-aspartate + H+ in the cytosol. Dihydroorotase (EC 3.5.2.3), encoded by WP_066446108.1.
- ATP + L-Glutamine + H2O + UTP => ADP + CTP + L-Glutamate + 2 H+ + Phosphate in the cytosol. CTP synthase (glutamine) (EC 6.3.4.2), encoded by WP_066450849.1.
- (S)-Dihydroorotate + Ubiquinone-8 => Orotate + Ubiquinol-8 in the cytosol. Dihydoorotic acid dehydrogenase (quinone8), encoded by WP_066450191.1.
- Orotidine 5'-phosphate + Diphosphate <=> Orotate + 5-Phospho-alpha-D-ribose 1-diphosphate in the cytosol. Orotate phosphoribosyltransferase (EC 2.4.2.10), no gene assigned.
- L-Glutamine + H2O + 5-Phospho-alpha-D-ribose 1-diphosphate => L-Glutamate + Diphosphate + 5-Phospho-beta-D-ribosylamine in the cytosol. Glutamine phosphoribosyldiphosphate amidotransferase (EC 2.4.2.14), encoded by WP_066446565.1.
- ATP + Glycine + 5-Phospho-beta-D-ribosylamine <=> ADP + N1-(5-Phospho-D-ribosyl)glycinamide + H+ + Phosphate in the cytosol. Phosphoribosylglycinamide synthase (EC 6.3.4.13), encoded by WP_066448869.1.
- (S)-Dihydroorotate + Menaquinone 8 => Menaquinol 8 + Orotate in the cytosol. Dihydroorotic acid (menaquinone-8), encoded by WP_066450191.1.
- (S)-Dihydroorotate + O2 => Hydrogen peroxide + Orotate in the cytosol. Dihydoorotic acid dehydrogenase  irreversible (EC 1.3.99.11), encoded by WP_066450191.1.
- H2O + IMP + NAD+ => H+ + NADH + Xanthosine 5'-phosphate in the cytosol. IMP dehydrogenase (EC 1.1.1.205), encoded by WP_066449398.1 or WP_066449791.1 or WP_066450682.1.
- ATP + Ammonium + Xanthosine 5'-phosphate => AMP + GMP + 2 H+ + Diphosphate in the cytosol. GMP synthase (EC 6.3.5.2), encoded by WP_066444743.1 or WP_066451112.1 or WP_066452146.1.
- ATP + L-Glutamine + H2O + Xanthosine 5'-phosphate => AMP + L-Glutamate + GMP + 2 H+ + Diphosphate in the cytosol. GMP synthase (EC 6.3.5.2), encoded by WP_066444743.1 or WP_066450675.1 or WP_066451112.1 or WP_066452146.1.
- H+ + Orotidine 5'-phosphate => CO2 + UMP in the cytosol. Orotidine-5'-phosphate decarboxylase (EC 4.1.1.23), encoded by WP_066445636.1.
- 5-amino-1-(5-phospho-D-ribosyl)imidazole-4-carboxylate + L-Aspartate + ATP => (S)-2-[5-Amino-1-(5-phospho-D-ribosyl)imidazole-4-carboxamido]succinate + ADP + H+ + Phosphate in the cytosol. Phosphoribosylaminoimidazolesuccinocarboxamide synthase (EC 6.3.2.6), encoded by WP_066444919.1.

Genes: WP_066452354.1, WP_066445453.1, WP_066446350.1, WP_066445833.1, WP_066450849.1, WP_066450191.1, WP_066446108.1, WP_066446657.1, WP_066446565.1, WP_066444743.1, WP_066451112.1, WP_066452146.1, WP_066450675.1, WP_066449398.1, WP_066449791.1, WP_066450682.1, WP_066445636.1, WP_066448869.1, WP_066446661.1, WP_066444919.1

Subsystem: Purine and Pyrimidine Biosynthesis